Organism: Mus musculus (translated from human by orthology)

Regulation collected from pathway and interaction resources:
- Ar (Androgen receptor) regulates transcription of [this gene product] [HTRIdb; PMID 20610535]
- Ctnnb1 (Catenin beta-1) induces transcription of [this gene product] [TFactS; PMID 15592430]
- Binding partners, no direction known: Bicd1 [HPRD, InnateDB; PMID 17139249]; Dctn1 [BioGRID, HINT, Lit-BM-17, SPIKE; PMID 23475693, 21900206, 22956769, 16189514]; Dynll1 [HINT, HPRD, Lit-BM-17; PMID 11148209, 12475239, 33961781, 20921139]; Dynll2 [HINT, HPRD, IntAct, SPIKE; PMID 33961781, 16189514]; Dynlrb1 [HINT, HPRD, NetPath, SPIKE; PMID 33961781, 16189514, 12475967]; Dynlt1 [HINT, HPRD; PMID 12475239, 33961781, 8943288]; Ndel1 [HINT, SPIKE; PMID 19927128, 22159412]; Stau1 [HPRD, SPIKE; PMID 15121898]

Target: Dync1i1
Identifier: O88485
Protein name: Cytoplasmic dynein 1 intermediate chain 1